Degradation of flavonoids - Bacillus cabrialesii
KEGG pathway bcab00946
Organism: Bacillus cabrialesii (Prokaryotes > Bacteria > Bacilli > Bacillus)
Derived from the reference map by orthology, which does not show that the pathway is active here.
Class: Metabolism > Biosynthesis of other secondary metabolites

Reactions:
  Genistein + ATP + H2O <=> Genistein 7-O-phosphate + AMP + Orthophosphate (R13681, EC 2.7.9.7). Catalysed by phenolic phosphate synthase: EFK13_18065.
  Genistein + ATP + H2O <=> Genistein 4'-O-phosphate + AMP + Orthophosphate (R13682, EC 2.7.9.7). Catalysed by phenolic phosphate synthase: EFK13_18065.
